FAD biosynthesis in Mycetohabitans endofungorum

Class: Cofactor biosynthesis. Proteins placed by automatic annotation (unreviewed entries).

Sub-pathway: FAD from FMN
Step 1 of 1: FAD synthase (EC 2.7.7.2); riboflavin kinase (EC 2.7.1.26). Genes: B0O95_10138 (A0A2P5KE19)
  FMN + ATP + H(+) = FAD + diphosphate [RHEA:17237]
  riboflavin + ATP = FMN + ADP + H(+) [RHEA:14357]
